Organism: Boseongicola aestuarii. Proteins placed by automatic annotation (unreviewed entries).

Sub-pathway: 1-deoxy-D-xylulose 5-phosphate from D-glyceraldehyde 3-phosphate and pyruvate
Step 1 of 1: 1-deoxy-D-xylulose-5-phosphate synthase (EC 2.2.1.7). Genes: dxs (BOA8489_03261, A0A238J3D3)
  D-glyceraldehyde 3-phosphate + pyruvate + H(+) = 1-deoxy-D-xylulose 5-phosphate + CO2 [RHEA:12605]

Pathway: 1-deoxy-D-xylulose 5-phosphate biosynthesis (metabolic intermediate biosynthesis) in Boseongicola aestuarii.
